Organism: Mus musculus (translated from human by orthology)
Evidence: text mining, prediction, high-throughput screens or automatic expansion of pathway diagrams; not curated as such by hand

Text-mined or predicted regulation:
- Transcription factors without a cited paper, each regulates transcription of [this gene product]: Cebpa, Ctcf, Esr1, Foxa1, Gata2, Gata3, Hnf4a, Sox2, Stat1, Tal1, Tfap2c, Tp53 [PAZAR, DoRothEA confidence D]

Target: Rassf9
Identifier: Q8K342
Protein name: Ras association domain-containing protein 9